# Lysine degradation - Corynebacterium ramonii FRC0011
KEGG pathway cus00310
Organism: Corynebacterium ramonii FRC0011 (Prokaryotes > Bacteria > Actinomycetota > Corynebacterium)
Genes are placed on KEGG's reference pathway by orthology. The organism may not use every step.
Class: Metabolism > Amino acid metabolism

[Reactions]
  5-Oxopentanoate <=> Glutarate. 5-Oxopentanoate + NAD+ + H2O <=> Glutarate + NADH + H+ (R02401, EC 1.2.1.20). Catalysed by succinate-semialdehyde dehydrogenase / glutarate-semialdehyde dehydrogenase: gabD (CulFRC11_0688), CulFRC11_2031.
  Enzyme N6-(dihydrolipoyl)lysine => Enzyme N6-(lipoyl)lysine. Enzyme N6-(dihydrolipoyl)lysine + NAD+ <=> Enzyme N6-(lipoyl)lysine + NADH + H+ (R07618, EC 1.8.1.4). Catalysed by dihydrolipoyl dehydrogenase: lpd (CulFRC11_0282).
